A KEGG organism pathway
Organism: Christiangramia salexigens (Prokaryotes > Bacteria > Bacteroidota > Christiangramia)
Derived from the reference map by orthology, which does not show that the pathway is active here.

[Reaction sequence 1 (genes listed for only part of it)]
(1) GTP => 2,5-Diamino-6-(5-phospho-D-ribosylamino)pyrimidin-4(3H)-one. GTP + 4 H2O <=> Formate + 2,5-Diamino-6-(5-phospho-D-ribosylamino)pyrimidin-4(3H)-one + 2 Orthophosphate (R00425, EC 3.5.4.25). Catalysed by 3,4-dihydroxy 2-butanone 4-phosphate synthase / GTP cyclohydrolase II: LPB144_01445.
(2) 2,5-Diamino-6-(5-phospho-D-ribosylamino)pyrimidin-4(3H)-one => 5-Amino-6-(5'-phosphoribosylamino)uracil. 2,5-Diamino-6-(5-phospho-D-ribosylamino)pyrimidin-4(3H)-one + H2O <=> 5-Amino-6-(5'-phosphoribosylamino)uracil + Ammonia (R03459, EC 3.5.4.26). Catalysed by diaminohydroxyphosphoribosylaminopyrimidine deaminase / 5-amino-6-(5-phosphoribosylamino)uracil reductase: LPB144_00510.
(3) 5-Amino-6-(5'-phosphoribosylamino)uracil => 5-Amino-6-(5'-phospho-D-ribitylamino)uracil. 5-Amino-6-(5'-phospho-D-ribitylamino)uracil + NADP+ <=> 5-Amino-6-(5'-phosphoribosylamino)uracil + NADPH + H+ (R03458, EC 1.1.1.193). Catalysed by diaminohydroxyphosphoribosylaminopyrimidine deaminase / 5-amino-6-(5-phosphoribosylamino)uracil reductase: LPB144_00510.
(4) 5-Amino-6-(5'-phospho-D-ribitylamino)uracil => 5-Amino-6-(1-D-ribitylamino)uracil. Reaction R07280. No gene is listed for this step.
(5) New starting compound: D-Ribulose 5-phosphate => L-3,4-Dihydroxybutan-2-one 4-phosphate. D-Ribulose 5-phosphate <=> L-3,4-Dihydroxybutan-2-one 4-phosphate + Formate (R07281, EC 4.1.99.12). Catalysed by 3,4-dihydroxy 2-butanone 4-phosphate synthase / GTP cyclohydrolase II: LPB144_01445.
(6) 5-Amino-6-(1-D-ribitylamino)uracil + L-3,4-Dihydroxybutan-2-one 4-phosphate => 6,7-Dimethyl-8-(D-ribityl)lumazine. 5-Amino-6-(1-D-ribitylamino)uracil + L-3,4-Dihydroxybutan-2-one 4-phosphate <=> 6,7-Dimethyl-8-(D-ribityl)lumazine + 2 H2O + Orthophosphate (R04457, EC 2.5.1.78). Catalysed by 6,7-dimethyl-8-ribityllumazine synthase: LPB144_01155.
(7) 6,7-Dimethyl-8-(D-ribityl)lumazine => Riboflavin. 2 6,7-Dimethyl-8-(D-ribityl)lumazine <=> Riboflavin + 5-Amino-6-(1-D-ribitylamino)uracil (R00066, EC 2.5.1.9). Catalysed by riboflavin synthase: LPB144_10285.
(8) Riboflavin => FMN. ATP + Riboflavin <=> ADP + FMN (R00549, EC 2.7.1.26). Catalysed by riboflavin kinase / FMN adenylyltransferase: LPB144_09550.
(9) FMN => FAD. ATP + FMN <=> Diphosphate + FAD (R00161, EC 2.7.7.2). Catalysed by riboflavin kinase / FMN adenylyltransferase: LPB144_09550.

The pathway described above: Riboflavin metabolism - Christiangramia salexigens
KEGG pathway grl00740
Class: Metabolism > Metabolism of cofactors and vitamins
